N(7)-methylguanine-tRNA biosynthesis in Comamonas piscis

Class: tRNA modification. Proteins placed by automatic annotation (unreviewed entries).

Member: tRNA (guanine(46)-N(7))-methyltransferase (EC 2.1.1.33). Genes: trmB (HS961_14385, A0A7G5EIV2)
  guanosine(46) in tRNA + S-adenosyl-L-methionine = N(7)-methylguanosine(46) in tRNA + S-adenosyl-L-homocysteine [RHEA:42708]
